EMBL GEMs Altererythrobacter xiamenensis CGMCC 1 12494: Pentose phosphate pathway
Organism: Altererythrobacter xiamenensis CGMCC 1 12494
12 reactions and 12 genes.
The model file names no subsystems; reactions are grouped by the subsystem or pathway that their identifiers have in BiGG, VMH, KEGG or MetaCyc, so a group may be only a fragment of its pathway.

1. Sedoheptulose 1,7-bisphosphate D-glyceraldehyde-3-phosphate-lyase, EC 4.1.2.13
   Sedoheptulose 1,7-bisphosphate <=> Dihydroxyacetone phosphate + D-Erythrose 4-phosphate  (cytosol)
   Genes: WP_086438808.1

2. Transaldolase, EC 2.2.1.2
   Glyceraldehyde 3-phosphate + Sedoheptulose 7-phosphate <=> D-Erythrose 4-phosphate + D-Fructose 6-phosphate  (cytosol)
   Genes: WP_086436263.1

3. Transketolase, EC 2.2.1.1
   D-Erythrose 4-phosphate + D-Xylulose 5-phosphate <=> D-Fructose 6-phosphate + Glyceraldehyde 3-phosphate  (cytosol)
   Genes: WP_086438414.1 or (WP_086437255.1 and WP_086437256.1)

4. Transketolase, EC 2.2.1.1
   Alpha-D-Ribose 5-phosphate + D-Xylulose 5-phosphate <=> Glyceraldehyde 3-phosphate + Sedoheptulose 7-phosphate  (cytosol)
   Genes: WP_086438414.1 or (WP_086437255.1 and WP_086437256.1)

5. Glucose 6-phosphate dehydrogenase, EC 1.1.1.49
   D-Glucose 6-phosphate + NADP+ <=> 6-phospho-D-glucono-1,5-lactone + H+ + NADPH  (cytosol)
   Genes: WP_086436647.1

6. 6-phosphogluconolactonase, EC 3.1.1.31
   6-phospho-D-glucono-1,5-lactone + H2O => 6-Phospho-D-gluconate + H+  (cytosol)
   Genes: WP_086437763.1

7. 6-phosphogluconate dehydratase, EC 4.2.1.12
   6-Phospho-D-gluconate => 2-Dehydro-3-deoxy-D-gluconate 6-phosphate + H2O  (cytosol)
   Genes: WP_086436648.1

8. 2-dehydro-3-deoxy-phosphogluconate aldolase, EC 4.1.2.55
   2-Dehydro-3-deoxy-D-gluconate 6-phosphate => Glyceraldehyde 3-phosphate + Pyruvate  (cytosol)
   Genes: WP_086436650.1

9. Glucose 6 phosphate isomerase, EC 5.3.1.9
   D-Glucose 6-phosphate <=> Beta D glucose 6 phosphate  (cytosol)
   Genes: WP_086438331.1

10. Beta-D-Glucose-6-phosphate NADP+ 1-oxoreductase, EC 1.1.1.49
   NADP+ + Beta D glucose 6 phosphate => 6-phospho-D-glucono-1,5-lactone + H+ + NADPH  (cytosol)
   Genes: WP_086436647.1

11. Ribose-5-phosphate isomerase, EC 5.3.1.6
   Alpha-D-Ribose 5-phosphate <=> D-Ribulose 5-phosphate  (cytosol)
   Genes: WP_086438487.1

12. Ribulose 5-phosphate 3-epimerase, EC 5.1.3.1
   D-Ribulose 5-phosphate <=> D-Xylulose 5-phosphate  (cytosol)
   Genes: WP_086437116.1